Organism: Carboxydothermus pertinax. Proteins placed by automatic annotation (unreviewed entries).

Sub-pathway: iminoaspartate from L-aspartate (oxidase route)
Step 1 of 1: L-aspartate oxidase (EC 1.4.3.16). Genes: cpu_17080 (A0A1L8CW94)
  L-aspartate + O2 = iminosuccinate + H2O2 [RHEA:25876]

Sub-pathway: quinolinate from iminoaspartate
Step 1 of 1: quinolinate synthase (EC 2.5.1.72). Genes: nadA (cpu_17090, A0A1L8CWG6)
  iminosuccinate + dihydroxyacetone phosphate = quinolinate + phosphate + 2 H2O + H(+) [RHEA:25888]

Sub-pathway: nicotinate D-ribonucleotide from quinolinate
Step 1 of 1: nicotinate-nucleotide diphosphorylase (carboxylating) (EC 2.4.2.19). Genes: cpu_17070 (A0A1L8CWC3)
  nicotinate beta-D-ribonucleotide + CO2 + diphosphate = quinolinate + 5-phospho-alpha-D-ribose 1-diphosphate + 2 H(+) [RHEA:12733]

Sub-pathway: deamido-NAD(+) from nicotinate D-ribonucleotide
Step 1 of 1: nicotinate-nucleotide adenylyltransferase (EC 2.7.7.18). Genes: nadD (cpu_02140, A0A1L8CS70)
  nicotinate beta-D-ribonucleotide + ATP + H(+) = deamido-NAD(+) + diphosphate [RHEA:22860]

Sub-pathway: NAD(+) from deamido-NAD(+) (ammonia route)
Step 1 of 1: NAD(+) synthase (EC 6.3.1.5). Genes: nadE (cpu_22780, A0A1L8CXW7)
  deamido-NAD(+) + NH4(+) + ATP = AMP + diphosphate + NAD(+) + H(+) [RHEA:21188]

Pathway: NAD(+) biosynthesis (cofactor biosynthesis) in Carboxydothermus pertinax.
